Lysosome - Paenibacillus thiaminolyticus
KEGG pathway pthi04142
Organism: Paenibacillus thiaminolyticus (Prokaryotes > Bacteria > Bacilli > Paenibacillus)
Genes are placed on KEGG's reference pathway by orthology. The organism may not use every step.
Only part of this genome's gene assignments is listed here.
Class: Cellular Processes > Transport and catabolism

## Genes
  NDS46_10565: alpha-L-fucosidase [K01206; EC 3.2.1.51]
  NDS46_15130: alpha-L-fucosidase [K01206; EC 3.2.1.51]
  NDS46_19555: alpha-L-fucosidase [K01206; EC 3.2.1.51]
  NDS46_20090: alpha-L-fucosidase [K01206; EC 3.2.1.51]
  NDS46_24390: alpha-L-fucosidase [K01206; EC 3.2.1.51]
  NDS46_22075: discoidin domain-containing protein [K12373; EC 3.2.1.52]
  NDS46_02860: formylglycine-generating enzyme family protein [K13444; EC 1.8.3.7]
